Nucleotide Metabolism in Desulfosporosinus youngiae DSM 17734
Subsystem of EMBL GEMs Desulfosporosinus youngiae DSM 17734, a genome-scale metabolic model of Desulfosporosinus youngiae DSM 17734. It holds 4 reactions and 4 genes.
The model file names no subsystems; reactions are grouped by the subsystem or pathway that their identifiers have in BiGG, VMH, KEGG or MetaCyc, so a group may be only a fragment of its pathway.

- AMP + Inorganic triphosphate <-> ADP + Diphosphate in the cytosol. Adenylate kinase (Inorganic triphosphate) (EC 2.7.4.3), encoded by WP_007783797.1.
- CMP + H+ + H2O -> Ammonium + UMP in the cytosol. CMP deaminase (EC 3.5.4.12), encoded by WP_042339172.1.
- ATP + Ammonium + UTP -> ADP + CTP + 2 H+ + Phosphate in the cytosol. CTP synthase  NH3 (EC 6.3.4.2), encoded by WP_007787607.1.
- H+ + H2O + 5-Methylcytosine <-> Ammonium + Thymine in the cytosol. 5-Methylcytosine aminohydrolase (EC 3.5.4.1), encoded by WP_007777845.1.

Genes: WP_007783797.1, WP_042339172.1, WP_007787607.1, WP_007777845.1